L-isoleucine biosynthesis in Oharaeibacter diazotrophicus

Class: Amino-acid biosynthesis. Proteins placed by automatic annotation (unreviewed entries).

Sub-pathway: 2-oxobutanoate from pyruvate
Step 1 of 3: (R)-citramalate synthase (EC 2.3.3.21). Genes: EDD54_1136 (A0A4R6RMJ2)
  pyruvate + acetyl-CoA + H2O = (3R)-citramalate + CoA + H(+) [RHEA:19045]

Sub-pathway: L-isoleucine from 2-oxobutanoate
Step 1 of 4: acetolactate synthase (EC 2.2.1.6). Genes: EDD54_2468 (A0A4R6RGW5), EDD54_2467 (A0A4R6RH27)
  2 pyruvate + H(+) = (2S)-2-acetolactate + CO2 [RHEA:25249]
Step 2 of 4: ketol-acid reductoisomerase (NADP(+)) (EC 1.1.1.86); ketol-acid reductoisomerase [NAD(P)(+)] (EC 1.1.1.383). Genes: ilvC (EDD54_2474, A0A4R6RGT9)
  (2R)-2,3-dihydroxy-3-methylbutanoate + NADP(+) = (2S)-2-acetolactate + NADPH + H(+) [RHEA:22068]
  (2R,3R)-2,3-dihydroxy-3-methylpentanoate + NADP(+) = (S)-2-ethyl-2-hydroxy-3-oxobutanoate + NADPH + H(+) [RHEA:13493]
Step 3 of 4: dihydroxy-acid dehydratase (EC 4.2.1.9). Genes: ilvD (EDD54_2009, A0A4R6RFJ2)
  (2R,3R)-2,3-dihydroxy-3-methylpentanoate = (S)-3-methyl-2-oxopentanoate + H2O [RHEA:27694]
  (2R)-2,3-dihydroxy-3-methylbutanoate = 3-methyl-2-oxobutanoate + H2O [RHEA:24809]
Step 4 of 4: branched-chain-amino-acid transaminase (EC 2.6.1.42). Genes: ilvE (EDD54_3901, A0A4R6R9I5)
  L-valine + 2-oxoglutarate = 3-methyl-2-oxobutanoate + L-glutamate [RHEA:24813]
  L-leucine + 2-oxoglutarate = 4-methyl-2-oxopentanoate + L-glutamate [RHEA:18321]
  L-isoleucine + 2-oxoglutarate = (S)-3-methyl-2-oxopentanoate + L-glutamate [RHEA:24801]
